One subsystem of 2060068.4 (emmamglass/ProbioticsAndWomensHealth), a genome-scale metabolic model of Chimaeribacter coloradensis: 14 reactions and 31 genes.
The model file names no subsystems; reactions are grouped by the subsystem or pathway that their identifiers have in BiGG, VMH, KEGG or MetaCyc, so a group may be only a fragment of its pathway.
Gene identifiers with a prefix, such as ebw:BWG_0239, appear to be sequence matches in KEGG and can belong to other species.

reaction | equation | compartment | EC | gene rule | PMID
2-oxopent-4-enoate hydratase | Oxopent-4-enoate + H2O <=> 4-Hydroxy-2-oxovalerate | cytosol | 4.2.1.80 | ebw:BWG_0239 | -
Phenylpropanoate:NAD+ delta2-oxidoreductase | (E)-Cinnamate + NADH + H+ <=> Phenylpropanoate + NAD | cytosol | 1.3.1.31 | tez:BKM78_01835 | -
2-phenylacetamide amidohydrolase | 2-Phenylacetamide + H2O + H+ <=> PACT + NH3 | cytosol | 3.5.1.4 | lagg:B0E33_10030 or pans:FCN45_21980 or vei:Veis_0353 or laz:A8A57_16090 or fri:FraEuI1c_4979 or pbc:CD58_16885 | -
Phenylacetate-Coa Ligase | ATP + CoA + PACT => PPi + AMP + 2 H+ + Phenylacetyl-CoA | cytosol | 6.2.1.30 | dov:DSCO28_35770 or dba:Dbac_1405 or dwd:DSCW_47150 | -
phenylacetyl-CoA:quinone oxidoreductase | 2 Chinone + Phenylacetyl-CoA + H2O <=> Phenylglyoxylyl-CoA + 2 Quinol | cytosol | 1.17.5.1 | tmz:Tmz1t_0200 | -
phenylglyoxylyl-CoA hydrolase | H2O + Phenylglyoxylyl-CoA => Benzoylformate + CoA + H+ | cytosol | 3.1.2.25 | tmz:Tmz1t_0200 | -
2,3-Dehydroadipyl-Coa Hydratase | (3S)-3-Hydroxyadipyl-CoA <=> 5-Carboxy-2-pentenoyl-CoA + H2O | cytosol | 4.2.1.17 | dex:HWD60_13890 or smaf:D781_3165 or smac:SMDB11_4358 | -
Caffeoyl-CoA O-methyltransferase | Caffeoyl-CoA + S-Adenosyl-L-methionine <=> Feruloyl-CoA + S-Adenosyl-homocysteine + H+ | cytosol | 2.1.1.104 | rca:Rcas_1933 | -
N-Benzoylglycine amidohydrolase | Hippurate + H2O <=> Glycine + Benzoate | cytosol | 3.5.1.32 | acra:BSY15_969 or serf:L085_12170 or lne:FZC33_21185 or xhr:XJ27_15515 or ppsy:AOC04_11255 | -
Phenylalanine Transaminase | L-Glutamate + Phenylpyruvate <=> 2-Oxoglutarate + L-Phenylalanine | cytosol | 2.6.1.1, 2.6.1.5, 2.6.1.57 | cku:UL82_00420 or sers:SERRSCBI_08240 or squ:E4343_18560 or sers:SERRSCBI_07590 or dfn:CVE23_08015 | -
Acetaldehyde Dehydrogenase (Acetylating) | NAD + CoA + Acetaldehyde <=> NADH + Acetyl-CoA + H+ | cytosol | 1.2.1.10 | sply:Q5A_014100 | -
Succinyl-CoA:acetyl-CoA C-acyltransferase | Acetyl-CoA + Succinyl-CoA <=> 3-Oxoadipyl-CoA + CoA | cytosol | 2.3.1.-, 2.3.1.16, 2.3.1.174 | sfw:WN53_09775 or sry:M621_15510 or ssur:ATE40_014055 | -
3-Hydroxyadipyl-Coa Dehydrogenase | NAD + (3S)-3-Hydroxyadipyl-CoA <=> NADH + H+ + 3-Oxoadipyl-CoA | cytosol | 1.1.1.157, 1.1.1.35 | smaf:D781_3165 or smac:SMDB11_4358 | -
Phenylpyruvate Dioxygenase | O2 + Phenylpyruvate => 2-Hydroxyphenylacetate + CO2 | cytosol | 1.13.11.27 | sply:Q5A_013030 | -

Subsystem: Phenylalanine metabolism